# B cell receptor signaling pathway - Artibeus jamaicensis (Jamaican fruit-eating bat)
KEGG pathway ajm04662
Organism: Artibeus jamaicensis (Jamaican fruit-eating bat) (Eukaryotes > Animals > Mammals > Chiroptera)
The steps and any description are KEGG's general ones. This genome's genes are matched to them by orthology.
Class: Organismal Systems > Immune system

B cells are an important component of adaptive immunity. They produce and secrete millions of different antibody molecules, each of which recognizes a different (foreign) antigen. The B cell receptor (BCR) is an integral membrane protein complex that is composed of two immunoglobulin (Ig) heavy chains, two Ig light chains and two heterodimers of Ig-alpha and Ig-beta. After BCR ligation by antigen, three main protein tyrosine kinases (PTKs) -the SRC-family kinase LYN, SYK and the TEC-family kinase BTK- are activated. Phosphatidylinositol 3-kinase (PI3K) and phospholipase C-gamma 2 (PLC-gamma 2) are important downstream effectors of BCR signalling. This signalling ultimately results in the expression of immediate early genes that further activate the expression of other genes involved in B cell proliferation, differentiation and Ig production as well as other processes.

Interactions and regulation (reference wiring, genes placed by orthology):
Key: -> activation, -| inhibition, => induced expression, =| repressed expression, --- binding, -+- dissociation, ..> indirect effect, -/- lost interaction, ... state change.
LYN phosphorylates CD79A, CD79B, BTK, SYK and CD19
LYN -> DAPP1 (phosphorylation)
LYN -> BANK1
SYK phosphorylates BLNK and PLCG2
SYK -> PIK3AP1 (phosphorylation)
BLNK --- BTK; GRB2
BTK phosphorylates PLCG2
PLCG2 --- BLNK
PLCG2 is linked to RASGRP3 and PRKCB via Diacylglycerol
PLCG2 -> D-myo-Inositol 1,4,5-trisphosphate
PRKCB -> CARD11 (phosphorylation)
RASGRP3 -> HRAS/KRAS/NRAS
HRAS/KRAS/NRAS ..> FOS/JUN
HRAS/KRAS/NRAS -> RAF1
RAF1 -> MAP2K1/MAP2K2 (phosphorylation)
MAP2K1/MAP2K2 -> MAPK3/MAPK1 (phosphorylation)
MAPK3/MAPK1 -> FOS/JUN (phosphorylation)
GRB2 --- SOS1/SOS2
SOS1/SOS2 -> RASGRP3
PIK3AP1 --- PIK3CA group (PIK3CA, PIK3CB, PIK3CD, PIK3R2, PIK3R3, PIK3R1)
PIK3CA group is linked to AKT2/AKT3/AKT1 via Phosphatidylinositol-3,4,5-trisphosphate
AKT2/AKT3/AKT1 -| GSK3B (phosphorylation)
AKT2/AKT3/AKT1 phosphorylates the complex of IKBKB + IKBKG + CHUK
DAPP1 -> RAC1 group (RAC1, RAC2, RAC3, 119051762 [RAC1])
BANK1 --- PLCG2
CD19 -> PIK3CA group; VAV2/VAV3/VAV1
PTPN6 --- 119035994 [LILR] group (119035994 [LILR], 119035997 [LILR], 119035999 [LILR], 119036000 [LILR], 119036001 [LILR], 119036002 [LILR], 119036003 [LILR], 119036006 [LILR], 119038792 [LILR], 119038793 [LILR], 119043604 [LILR], 119044893 [LILR], 119046187 [LILR], 119051828 [LILR], 119051829 [LILR], 119052740 [LILR], 119052741 [LILR], 119052742 [LILR], 119052745 [LILR], 119053889 [LILR], 119054613 [LILR], 119055835 [LILR], 119055836 [LILR], 119056877 [LILR], 119058062 [LILR], 119059973 [LILR], 119060069 [LILR], 119064069 [LILR], 128626094 [LILR]); CD22; CD72
PTPN6 -| BTK; SYK (dephosphorylation)
BLK --- BANK1
BLK -> PLCG2 (phosphorylation)
VAV2/VAV3/VAV1 --- BLNK
VAV2/VAV3/VAV1 -> RAC1 group
Calcium cation -> PPP3CB group (PPP3CB, PPP3CA, PPP3CC, PPP3R1, PPP3R2, 119054181 [PPP3R], 119063034 [PPP3R])
PPP3CB group dephosphorylates NFATC2/NFATC1/NFATC3
INPP5D/INPPL1 --- FCGR2B
INPP5D/INPPL1 -| Phosphatidylinositol-3,4,5-trisphosphate (dephosphorylation)
the complex of MALT1 + BCL10 + CARD11 -> IKBKG (ubiquitination)
IKBKB phosphorylates NFKBIB/NFKBIA/NFKBIE
NFKBIB/NFKBIA/NFKBIE -+- NFKB1/RELA

Genes:
PIK3CA (119043036): phosphatidylinositol 4,5-bisphosphate 3-kinase catalytic subunit alpha isoform [K00922; EC 2.7.1.153]
PIK3CB (119044861): phosphatidylinositol 4,5-bisphosphate 3-kinase catalytic subunit beta isoform isoform X1 [K00922; EC 2.7.1.153]
PIK3CD (119064089): phosphatidylinositol 4,5-bisphosphate 3-kinase catalytic subunit delta isoform isoform X1 [K00922; EC 2.7.1.153]
NFKB1 (119057921): nuclear factor NF-kappa-B p105 subunit isoform X1 [K02580]
NFKBIB (119040143): NF-kappa-B inhibitor beta [K02581]
PIK3R2 (119046830): phosphatidylinositol 3-kinase regulatory subunit beta [K02649]
PIK3R3 (119052227): phosphatidylinositol 3-kinase regulatory subunit gamma isoform X1 [K02649]
PIK3R1 (119053288): phosphatidylinositol 3-kinase regulatory subunit alpha isoform X1 [K02649]
HRAS (119062206): GTPase HRas isoform X1 [K02833]
GSK3B (119059198): glycogen synthase kinase-3 beta isoform X1 [K03083; EC 2.7.11.26]
INPP5D (119048315): phosphatidylinositol 3,4,5-trisphosphate 5-phosphatase 1 isoform X1 [K03084; EC 3.1.3.86]
SOS1 (119052051): son of sevenless homolog 1 isoform X1 [K03099]
SOS2 (119056966): son of sevenless homolog 2 isoform X1 [K03099]
CR2 (119056821): complement receptor type 2 isoform X1 [K04012]
PPP3CB (119038093): serine/threonine-protein phosphatase 2B catalytic subunit beta isoform isoform X1 [K04348; EC 3.1.3.16]
PPP3CA (119054082): protein phosphatase 3 catalytic subunit alpha isoform X1 [K04348; EC 3.1.3.16]
PPP3CC (119054654): serine/threonine-protein phosphatase 2B catalytic subunit gamma isoform isoform X1 [K04348; EC 3.1.3.16]
GRB2 (119058521): growth factor receptor-bound protein 2 [K04364]
RAF1 (119044815): RAF proto-oncogene serine/threonine-protein kinase [K04366; EC 2.7.11.1]
MAP2K1 (119057101): dual specificity mitogen-activated protein kinase kinase 1 [K04368; EC 2.7.12.2]
MAP2K2 (119063754): dual specificity mitogen-activated protein kinase kinase 2 [K04369; EC 2.7.12.2]
MAPK3 (119040930): mitogen-activated protein kinase 3 [K04371; EC 2.7.11.24]
MAPK1 (119059157): mitogen-activated protein kinase 1 [K04371; EC 2.7.11.24]
FOS (119049259): protein c-Fos [K04379]
RAC1 (119041500): ras-related C3 botulinum toxin substrate 1 [K04392]
119051762: rho-related BTB domain-containing protein 1-like [K04392]
NFATC1 (119051373): nuclear factor of activated T-cells, cytoplasmic 1 isoform X1 [K04446]
JUN (119051654): transcription factor Jun [K04448]
AKT2 (119040479): RAC-beta serine/threonine-protein kinase [K04456; EC 2.7.11.1]
AKT3 (119053408): RAC-gamma serine/threonine-protein kinase [K04456; EC 2.7.11.1]
AKT1 (119063115): RAC-alpha serine/threonine-protein kinase [K04456; EC 2.7.11.1]
CHUK (119064546): inhibitor of nuclear factor kappa-B kinase subunit alpha isoform X1 [K04467; EC 2.7.11.10]
NFKBIA (119062929): NF-kappa-B inhibitor alpha [K04734]
RELA (119050282): transcription factor p65 [K04735]
PTPN6 (119065712): tyrosine-protein phosphatase non-receptor type 6 isoform X1 [K05697; EC 3.1.3.48]
VAV2 (119036058): guanine nucleotide exchange factor VAV2 isoform X1 [K05730]
VAV3 (119054523): guanine nucleotide exchange factor VAV3 isoform X2 [K05730]
VAV1 (119056018): proto-oncogene vav isoform X1 [K05730]
LYN (119051466): tyrosine-protein kinase Lyn isoform X1 [K05854; EC 2.7.10.2]
SYK (119035131): tyrosine-protein kinase SYK isoform X1 [K05855; EC 2.7.10.2]
PLCG2 (119047103): 1-phosphatidylinositol 4,5-bisphosphate phosphodiesterase gamma-2 [K05859; EC 3.1.4.11]
NFKBIE (119047197): NF-kappa-B inhibitor epsilon isoform X1 [K05872]
PPP3R1 (119035024): calcineurin subunit B type 1 isoform X1 [K06268]
PPP3R2 (119044841): calcineurin subunit B type 2 [K06268]
119054181: calcineurin B-like protein 2 [K06268]
119063034: calcineurin B-like protein 6 [K06268]
CD19 (119045362): B-lymphocyte antigen CD19 isoform X1 [K06465]
CD22 (119037352): B-cell receptor CD22 isoform X1 [K06467]
CD72 (119048732): CD72 antigen [K06504]
CD79A (119060146): CD79A antigen [K06506]
CD79B (119036355): CD79B antigen [K06507]
CD81 (119057528): CD81 antigen [K06508]
119035994: leukocyte immunoglobulin-like receptor subfamily B member 3 [K06512]
119035997: leukocyte immunoglobulin-like receptor subfamily A member 6 isoform X1 [K06512]
119035999: leukocyte immunoglobulin-like receptor subfamily A member 6 isoform X1 [K06512]
119036000: leukocyte immunoglobulin-like receptor subfamily A member 6 [K06512]
119036001: LOW QUALITY PROTEIN: leukocyte immunoglobulin-like receptor subfamily A member 3 [K06512]
119036002: leukocyte immunoglobulin-like receptor subfamily A member 5 isoform X1 [K06512]
119036003: leukocyte immunoglobulin-like receptor subfamily A member 5 isoform X1 [K06512]
119036006: leukocyte immunoglobulin-like receptor subfamily B member 2 [K06512]
119038792: leukocyte immunoglobulin-like receptor subfamily A member 6 [K06512]
119038793: leukocyte immunoglobulin-like receptor subfamily A member 3 [K06512]
119043604: leukocyte immunoglobulin-like receptor subfamily A member 6 [K06512]
119044893: leukocyte immunoglobulin-like receptor subfamily A member 6 [K06512]
119046187: leukocyte immunoglobulin-like receptor subfamily A member 6 [K06512]
119051828: leukocyte immunoglobulin-like receptor subfamily A member 4 [K06512]
119051829: leukocyte immunoglobulin-like receptor subfamily A member 5 [K06512]
119052740: leukocyte immunoglobulin-like receptor subfamily B member 3 [K06512]
119052741: leukocyte immunoglobulin-like receptor subfamily A member 6 [K06512]
119052742: leukocyte immunoglobulin-like receptor subfamily A member 5 isoform X1 [K06512]
119052745: leukocyte immunoglobulin-like receptor subfamily A member 5 [K06512]
119053889: leukocyte immunoglobulin-like receptor subfamily A member 4 [K06512]
119054613: leukocyte immunoglobulin-like receptor subfamily A member 2 [K06512]
119055835: leukocyte immunoglobulin-like receptor subfamily A member 6 isoform X1 [K06512]
119055836: leukocyte immunoglobulin-like receptor subfamily A member 6 [K06512]
119056877: leukocyte immunoglobulin-like receptor subfamily A member 6 isoform X1 [K06512]
119058062: leukocyte immunoglobulin-like receptor subfamily A member 4 [K06512]
119059973: leukocyte immunoglobulin-like receptor subfamily A member 2 [K06512]
119060069: immunoglobulin superfamily member 1-like [K06512]
119064069: leukocyte immunoglobulin-like receptor subfamily A member 6 [K06512]
128626094: leukocyte immunoglobulin-like receptor subfamily A member 2 [K06512]
IKBKB (119047140): inhibitor of nuclear factor kappa-B kinase subunit beta isoform X1 [K07209; EC 2.7.11.10]
IKBKG (119053789): NF-kappa-B essential modulator isoform X1 [K07210]
CARD11 (119043798): caspase recruitment domain-containing protein 11 isoform X1 [K07367]
BCL10 (119062899): B-cell lymphoma/leukemia 10 [K07368]
MALT1 (119054107): mucosa-associated lymphoid tissue lymphoma translocation protein 1 isoform X1 [K07369; EC 3.4.22.-]
BTK (119038485): tyrosine-protein kinase BTK [K07370; EC 2.7.10.2]
BLNK (119044513): B-cell linker protein isoform X1 [K07371]
KRAS (119048987): GTPase KRas isoform X1 [K07827]
NRAS (119041711): GTPase NRas [K07828]
RAC2 (119060271): ras-related C3 botulinum toxin substrate 2 [K07860]
RAC3 (119058595): ras-related C3 botulinum toxin substrate 3 isoform X1 [K07861]
BLK (119049443): tyrosine-protein kinase Blk [K08890; EC 2.7.10.2]
DAPP1 (119054091): dual adapter for phosphotyrosine and 3-phosphotyrosine and 3-phosphoinositide [K12229]
PIK3AP1 (119044516): phosphoinositide 3-kinase adapter protein 1 [K12230]
RASGRP3 (119050336): RAS guanyl-releasing protein 3 [K12362]
FCGR2B (119052404): low affinity immunoglobulin gamma Fc region receptor II-b isoform X1 [K12560]
INPPL1 (119042112): phosphatidylinositol 3,4,5-trisphosphate 5-phosphatase 2 isoform X1 [K15909; EC 3.1.3.86]
NFATC2 (119040619): nuclear factor of activated T-cells, cytoplasmic 2 isoform X1 [K17332]
NFATC3 (119061858): nuclear factor of activated T-cells, cytoplasmic 3 isoform X1 [K17333]
PRKCB (119043241): protein kinase C beta type isoform X1 [K19662; EC 2.7.11.13]
BANK1 (119057922): B-cell scaffold protein with ankyrin repeats [K26239]
